Organism: Mycolicibacterium psychrotolerans. Proteins placed by automatic annotation (unreviewed entries).

Member: ribonucleoside-diphosphate reductase (EC 1.17.4.1). Genes: nrdZ (MPSYJ_33820, A0A7I7MC98), nrdE (MPSYJ_46120, A0A7I7MFP0), nrdF2 (MPSYJ_45990, A0A7I7MG41)
  a 2'-deoxyribonucleoside 5'-diphosphate + [thioredoxin]-disulfide + H2O = a ribonucleoside 5'-diphosphate + [thioredoxin]-dithiol [RHEA:23252]

Pathway: DNA replication (genetic information processing) in Mycolicibacterium psychrotolerans.
